Flagellar assembly - Sphingopyxis granuli
KEGG pathway sgi02040
Organism: Sphingopyxis granuli (Prokaryotes > Bacteria > Alphaproteobacteria > Sphingopyxis)
The steps and any description are KEGG's general ones. This genome's genes are matched to them by orthology.
Class: Cellular Processes > Cell motility

Genes
- flgB (SGRAN_4120): flagellar basal-body rod protein FlgB [K02387]
- flgC (SGRAN_4119): flagellar basal-body rod protein FlgC [K02388]
- flgD (SGRAN_4118): flagellar basal-body rod modification protein FlgD [K02389]
- flgE (SGRAN_4117): flagellar hook protein FlgE [K02390]
- flgF (SGRAN_4116): flagellar basal-body rod protein FlgF [K02391]
- flgG (SGRAN_4115): flagellar basal-body rod protein FlgG [K02392]
- flgH (SGRAN_4114): flagellar L-ring protein FlgH [K02393]
- flgI (SGRAN_4113): flagellar P-ring protein FlgI [K02394]
- SGRAN_4112: Peptidoglycan hydrolase [K02395]
- flhA (SGRAN_4125): flagellar biosynthesis protein FlhA [K02400]
- flhB (SGRAN_4104): flagellar biosynthesis protein FlhB [K02401]
- fliA (SGRAN_4126): RNA polymerase sigma factor FliA [K02405]
- fliC (SGRAN_4088): flagellin [K02406]
- fliC2 (SGRAN_4089): flagellin [K02406]
- SGRAN_4105: Flagellar hook-associated 2-like protein [K02407]
- fliE (SGRAN_4090): flagellar hook-basal body complex protein FliE [K02408]
- fliF (SGRAN_4091): flagellar M-ring protein FliF [K02409]
- fliG (SGRAN_4092): flagellar motor switch protein FliG [K02410]
- fliI (SGRAN_4094): Flagellum-specific ATP synthase [K02412; EC 7.4.2.8]
- SGRAN_4096: Flagellar hook-length control protein [K02414]
- fliN (SGRAN_4099): flagellar motor switch protein FliN [K02417]
- fliP (SGRAN_4101): flagellar biosynthesis protein FliP [K02419]
- fliQ (SGRAN_4102): flagellar biosynthesis protein FliQ [K02420]
- fliR (SGRAN_4103): flagellar biosynthesis protein FliR [K02421]
- motA (SGRAN_4109): chemotaxis protein MotA [K02556]
- motB (SGRAN_4108): chemotaxis protein MotB [K02557]
- rpoD (SGRAN_3151): RNA polymerase primary sigma factor [K03086]
- rpoN (SGRAN_0357): RNA polymerase sigma-54 factor [K03092]
- nifA6 (SGRAN_4107): sigma-54 dependent transcriptional regulator, flagellar regulatory protein [K10941]
